Acetyl-CoA biosynthesis in Kribbella pittospori

Class: Metabolic intermediate biosynthesis. Proteins placed by automatic annotation (unreviewed entries).

Sub-pathway: acetyl-CoA from acetate
Step 1 of 2: acetate kinase (EC 2.7.2.1). Genes: ackA (E0H73_39715, A0A4R0K3Z9)
  acetate + ATP = acetyl phosphate + ADP [RHEA:11352]
Step 2 of 2: phosphate acetyltransferase (EC 2.3.1.8). Genes: E0H73_39710 (A0A4R0K8P1)
  acetyl-CoA + phosphate = acetyl phosphate + CoA [RHEA:19521]
